Organism: Sclerurus mexicanus. Proteins placed by automatic annotation (unreviewed entries).

Member: phosphoenolpyruvate carboxykinase (GTP) (EC 4.1.1.32). Genes: Pck1 (SCLMEX_R03253, A0A7K8W8U0)
  oxaloacetate + GTP = phosphoenolpyruvate + GDP + CO2 [RHEA:10388]
  L-seryl-[protein] + GTP = O-phospho-L-seryl-[protein] + GDP + H(+) [RHEA:64020]
Member: fructose-bisphosphatase (EC 3.1.3.11). Genes: Fbp1 (SCLMEX_R10112, A0A7K8WU05), Fbp2 (SCLMEX_R10113, A0A7K8WU90)
  beta-D-fructose 1,6-bisphosphate + H2O = beta-D-fructose 6-phosphate + phosphate [RHEA:11064]
Member: glucose-6-phosphatase (EC 3.1.3.9). Genes: G6pc (SCLMEX_R10707, A0A7K8WPK7), G6pc2 (SCLMEX_R10386, A0A7K8WX18)
  D-glucose 6-phosphate + H2O = D-glucose + phosphate [RHEA:16689]
Member: triose-phosphate isomerase (EC 5.3.1.1); methylglyoxal synthase (EC 4.2.3.3). Genes: Tpi1 (SCLMEX_R08930, A0A7K8WLA5)
  D-glyceraldehyde 3-phosphate = dihydroxyacetone phosphate [RHEA:18585]
  dihydroxyacetone phosphate = methylglyoxal + phosphate [RHEA:17937]

Pathway: gluconeogenesis (carbohydrate biosynthesis) in Sclerurus mexicanus.
